Organism: Persephonella marina EX-H1, genome GCF_000021565.1 (Aquificota); 3 of 6 orthologous groups of one pathway present.

- PpsA, Phosphoenolpyruvate synthase/pyruvate phosphate dikinase (COG0574; EC 2.7.9.1;EC 2.7.9.2): PERMA_RS02835 (WP_015898947.1, 812 aa)
  pyruvate + phosphate + ATP = phosphoenolpyruvate + AMP + diphosphate + H(+); pyruvate + ATP + H2O = phosphoenolpyruvate + AMP + phosphate + 2 H(+)
- Fbp, Fructose-1,6-bisphosphatase (COG0158; EC 3.1.3.11): PERMA_RS01315 (WP_012676407.1, 321 aa)
  beta-D-fructose 1,6-bisphosphate + H2O = beta-D-fructose 6-phosphate + phosphate
- SuhB, Archaeal fructose-1,6-bisphosphatase (COG0483; EC 3.1.3.11): PERMA_RS01120 (WP_012675803.1, 259 aa)
  beta-D-fructose 1,6-bisphosphate + H2O = beta-D-fructose 6-phosphate + phosphate
Not found in this genome: PckA (COG1866), PckG (COG1274), FbpC (COG3855)

Pathway or system: Gluconeogenesis.
